Organism: Cyanidioschyzon merolae
Source: MapMan bin assignment (Mercator4 X4, Ensembl Plants 39)

Genes assigned to this bin (1):
- CYME_CMP012C (60S ribosomal protein L34)

MapMan bin: Protein biosynthesis > cytosolic ribosome > large subunit (LSU) > LSU proteome component > RPL34 component
Identifier: 17.1.1.1.34
Parent bin: Protein biosynthesis > cytosolic ribosome > large subunit (LSU) > LSU proteome component
